Motor proteins - Bombus terrestris (buff-tailed bumblebee)
KEGG pathway bter04814
Organism: Bombus terrestris (buff-tailed bumblebee) (Eukaryotes > Animals > Insects > Hymenoptera)
Genes are placed on KEGG's reference pathway by orthology. The organism may not use every step.
Class: Cellular Processes > Cell motility

## Genes
* Dhc64C (100647009): LOW QUALITY PROTEIN: dynein heavy chain, cytoplasmic [K10413]
* btv (100647022): cytoplasmic dynein 2 heavy chain 1 [K10414]
* sw (100648066): cytoplasmic dynein 1 intermediate chain isoform X8 [K10415]
* Dlic (100649673): cytoplasmic dynein 1 light intermediate chain 1 isoform X2 [K10416]
* 100650086: cytoplasmic dynein 2 light intermediate chain 1 isoform X2 [K10417]
* 100647526: dynein light chain 2, cytoplasmic [K10418]
* robl (100650842): dynein light chain roadblock-type 2 [K10419]
* Dlc90F (100647351): dynein light chain Tctex-type [K10420]
* Dhc36C (100644855): dynein heavy chain 7, axonemal [K10408]
* 100642909: dynein heavy chain 1, axonemal [K10408]
* 100648960: LOW QUALITY PROTEIN: dynein heavy chain 7, axonemal [K10408]
* Dhc62B (100646387): dynein heavy chain 7, axonemal [K10408]
* kl-2 (100646011): dynein heavy chain 2, axonemal [K10408]
* Dhc98D (100642216): dynein heavy chain 10, axonemal [K10408]
* kl-3 (100645894): LOW QUALITY PROTEIN: dynein heavy chain 8, axonemal [K10408]
* Dhc1 (100648319): LOW QUALITY PROTEIN: dynein heavy chain 5, axonemal [K10408]
* Dnah3 (100643212): dynein heavy chain 3, axonemal isoform X2 [K10408]
* Dhc16F (100647147): LOW QUALITY PROTEIN: dynein heavy chain 6, axonemal [K10408]
* Dhc93AB (100645927): dynein beta chain, ciliary [K10408]
* 100648379: LOW QUALITY PROTEIN: dynein heavy chain 9, axonemal [K10408]
* 100649463: dynein intermediate chain 2, ciliary isoform X1 [K10409]
* 110119634: dynein intermediate chain 3, ciliary-like [K11143]
* Dnai2 (100651111): LOW QUALITY PROTEIN: dynein intermediate chain 2, axonemal [K11143]
* 100642641: WD repeat-containing protein 63 [K24722]
* 100642238: WD repeat-containing protein 78 [K24723]
* Dnali1 (100645367): axonemal dynein light intermediate polypeptide 1 isoform X1 [K10410]
* 105665976: dynein light chain 1, axonemal [K10411]
* 100649505: dynein light chain 1, axonemal-like [K10411]
* 100646376: dynein light chain 4, axonemal isoform X2 [K10412]
* DCTN1-p150 (100651618): dynactin subunit 1 isoform X2 [K04648]
* DCTN2-p50 (100645825): dynactin subunit 2 [K10424]
* DCTN3-p24 (100645722): uncharacterized protein LOC100645722 [K10425]
* DCTN4-p62 (100649495): dynactin subunit 4 isoform X1 [K10426]
* 100643817: dynactin subunit 5 [K10427]
* DCTN6-p27 (100643030): dynactin subunit 6 isoform X2 [K10428]
* Arp1 (100642740): actin-related protein 1 [K16575]
* Arp10 (100647306): actin-related protein 10 [K16576]
* cpa (100644289): F-actin-capping protein subunit alpha [K10364]
* cpb (100642877): F-actin-capping protein subunit beta isoform X2 [K10365]
* 100650109: bicaudal D-related protein homolog [K16756]
* hook (100651744): protein Hook homolog 3 [K16536]
* 100651972: tubulin alpha chain-like [K07374]
* 100645489: tubulin alpha-1 chain [K07374]
* 100651299: tubulin alpha chain [K07374]
* 100643627: tubulin alpha-1 chain-like [K07374]
* 100647677: tubulin alpha-1 chain [K07374]
* 100650317: tubulin alpha-1C chain isoform X1 [K07374]
* 100643379: tubulin alpha-1 chain [K07374]
* 100643116: tubulin beta chain [K07375]
* 100644287: tubulin beta-1 chain [K07375]
* 100647160: tubulin beta chain-like [K07375]
* 100646175: tubulin beta chain [K07375]
* 100649766: tubulin beta-1 chain-like isoform X4 [K07375]
* 100648606: tubulin gamma-2 chain [K10389]
* 100644441: tubulin delta chain isoform X1 [K10390]
* 100650647: tubulin epsilon chain-like [K10391]
* Khc (100643251): kinesin heavy chain isoform X2 [K10396; EC 5.6.1.3]
* Klc (100643166): kinesin light chain isoform X1 [K10407]
* Klp64D (100645515): LOW QUALITY PROTEIN: kinesin-like protein KIF3A [K10394]
* Klp68D (100646197): kinesin-like protein KIF3B [K20196]
* Kap3 (100645565): kinesin-associated protein 3 isoform X1 [K25388]
* 100642759: osmotic avoidance abnormal protein 3 [K20198]
* unc-104 (100648481): kinesin-like protein unc-104 isoform X1 [K10392]
* 100648663: eukaryotic translation initiation factor 4 gamma-like [K17914]
* Khc-73 (100647628): kinesin-like protein KIF13B isoform X5 [K17914]
* neb (100649584): kinesin-like protein KIF14 isoform X1 [K17915]
* Klp98A (100648782): kinesin-like protein Klp98A [K17916]
* 100645711: kinesin-related protein 4 isoform X1 [K17916]
* Klp3A (100651407): LOW QUALITY PROTEIN: chromosome-associated kinesin KIF4 [K10395]
* Klp31E (100649572): kinesin-like protein KIF21A isoform X1 [K24185]
* 100644238: LOW QUALITY PROTEIN: kinesin-like protein Klp61F [K10398]
* 100648332: kinesin-like protein Klp61F isoform X1 [K10398]
* 100650916: kinesin-like protein KIF20A [K10402]
* 105666062: kinesin-like protein KIF20B [K10402]
* 100648340: kinesin-like protein KIF23 isoform X1 [K17387]
* 100649972: kinesin-like protein KIF23 [K17387]
* 100647587: kinesin-like protein KIN-7N [K11498]
* 100648410: centromere-associated protein E [K11498]
* 100647970: kinesin-like protein KIF18A [K10401]
* 100645412: kinesin-like protein KIF6 [K10397]
* 100645064: kinesin-like protein KIF9 [K10397]
* 100651674: uncharacterized protein LOC100651674 isoform X1 [K10404]
* Klp54D (100642836): kinesin-like protein KIF12 [K10399]
* Klp10A (100648161): kinesin-like protein Klp10A isoform X2 [K10393]
* 100650238: kinesin-like protein KIFC1 [K10405; EC 5.6.1.4]
* Myo61F (100642719): myosin-IB [K10356]
* 100651651: unconventional myosin-If isoform X2 [K10356]
* Myo31DF (100645830): myosin-IA [K10356]
* 100648604: unconventional myosin-Ie [K10356]
* ninaC (100647528): neither inactivation nor afterpotential protein C isoform X1 [K08834; EC 2.7.11.1]
* 100647133: LOW QUALITY PROTEIN: myosin-IIIb [K08834; EC 2.7.11.1]
* didum (100644655): unconventional myosin-Va isoform X1 [K10357]
* jar (100644340): LOW QUALITY PROTEIN: myosin heavy chain 95F [K10358]
* ck (100650199): myosin-VIIa isoform X2 [K10359]
* 100648674: LOW QUALITY PROTEIN: unconventional myosin-IXa [K10360]
* Myo10A (100645139): LOW QUALITY PROTEIN: uncharacterized protein LOC100645139 [K10361]
* Mhcl (100642299): unconventional myosin-XVIIIa isoform X2 [K10362]
* Mhc (100647343): myosin heavy chain, muscle isoform X1 [K17751]
* zip (100649130): myosin heavy chain, non-muscle isoform X1 [K10352]
* Mlc-c (100651656): myosin-2 essential light chain isoform X1 [K12751]
* sqh (100644439): myosin regulatory light chain sqh [K12757]
* Arp1 (100646910): actin-5C [K05692]
* 100645887: actin, clone 403 [K05692]
* TpnT (100648673): troponin T isoform X1 [K12046]
* wupA (100642480): troponin I isoform X1 [K12044]
* Tm1 (100650354): tropomyosin isoform X1 [K10373]
* Tm2 (100646315): tropomyosin-1 [K10373]
* 100651485: tropomyosin-2-like [K10374]
